Chlorophyll biosynthesis in Brevibacterium yomogidense

Class: Porphyrin-containing compound metabolism. Proteins placed by automatic annotation (unreviewed entries).

Member: 3,8-divinyl protochlorophyllide a 8-vinyl-reductase (NADPH) (EC 1.3.1.75). Genes: FM105_05215 (A0A1X6XA49)
  protochlorophyllide a + NADP(+) = 3,8-divinyl protochlorophyllide a + NADPH + H(+) [RHEA:48884]
